Organism: Lactuca sativa
Source: MapMan bin assignment (PLAZA 5.0)

Genes assigned to this bin (2):
- Lsat_1_v5_gn_1_15781
- Lsat_1_v5_gn_4_158941

MapMan bin: Cytoskeleton organisation > microtubular network > Kinesin microtubule-based motor protein activities > motor protein (Kinesin-8)
Identifier: 20.1.3.7
Parent bin: Cytoskeleton organisation > microtubular network > Kinesin microtubule-based motor protein activities
